# Cellular respiration > oxidative phosphorylation > NADH dehydrogenase complex > non-core modules > alpha subcomplex > component NDUFA3

Organism: Solanum lycopersicum
Source: MapMan bin assignment (PLAZA 5.0)

Genes assigned to this bin (1):
- LOC101255923 (uncharacterized LOC101255923)

Identifier: 2.4.1.4.1.3
Parent bin: Cellular respiration > oxidative phosphorylation > NADH dehydrogenase complex > non-core modules > alpha subcomplex
